One subsystem of KBase model GCF_000762265.1, a genome-scale metabolic model of Methanobacterium formicicum: 4 reactions and 5 genes.
The model file names no subsystems; reactions are grouped by the subsystem or pathway that their identifiers have in BiGG, VMH, KEGG or MetaCyc, so a group may be only a fragment of its pathway.

reaction | equation | compartment | EC | gene rule | PMID
carbonate hydro-lyase (carbon-dioxide-forming) | H+ + H2CO3 ⇌ H2O + CO2 | cytosol | 4.2.1.1 | BRM9_RS00725 | -
reduced ferredoxin:dinitrogen oxidoreductase (ATP-hydrolysing) | 16 H2O + 16 ATP + N2 + 8 Reducedferredoxin ⇌ 16 ADP + 16 Phosphate + 2 NH3 + 6 H+ + 8 Oxidizedferredoxin + H2 | cytosol | 1.18.6.1 | BRM9_RS00955 or BRM9_RS00950 or (cfbC and nifH) | -
nitrite Reductase (Ubiquinole-8, periplasm) | 2 H2O + NH3 + 3 Ubiquinone-8 → 2 H+ + Nitrite + 3 Ubiquinol-8 | cytosol | - | - | -
Ammonia:ferredoxin oxidoreductase | 8 H+ + Nitrite + 6 Reducedferredoxin → 2 H2O + NH3 + 6 Oxidizedferredoxin | cytosol | 1.7.7.1 | - | -

Genes: BRM9_RS00725, BRM9_RS00955, BRM9_RS00950, cfbC, nifH

Subsystem: Nitrogen metabolism